Vitamin B6 metabolism in uncultured Selenomonadales bacterium RUG048 (metagenomic species pangenome msp_1024)
Subsystem of Gut microbiome atlas model msp_1024, a genome-scale metabolic model of uncultured Selenomonadales bacterium RUG048 (metagenomic species pangenome msp_1024). It holds 6 reactions.
The model file names no subsystems; reactions are grouped by the subsystem or pathway that their identifiers have in BiGG, VMH, KEGG or MetaCyc, so a group may be only a fragment of its pathway.

reaction | equation | compartment | EC | gene rule | PMID
ATP:pyridoxal 5'-phosphotransferase | ATP + Pyridoxal => ADP + Pyridoxal phosphate | cytosol | 2.7.1.35 | - | -
ATP:pyridoxal 5'-phosphotransferase | ATP + Pyridoxol => ADP + Pyridoxine phosphate | cytosol | 2.7.1.35 | - | -
ATP:pyridoxal 5'-phosphotransferase | ATP + PM => ADP + Pyridoxamine phosphate | cytosol | 2.7.1.35 | - | -
4-phospho-D-erythronate:NAD+ 2-oxidoreductase | NAD + 4-Phosphoerythronate <=> NADH + H+ + 2-Oxo-3-hydroxy-4-phosphobutanoate | cytosol | 1.1.1.290 | - | -
O-Phospho-4-hydroxy-L-threonine:2-oxoglutarate aminotransferase | 2-Oxoglutarate + 4-(Phosphonooxy)-threonine <=> L-Glutamate + 2-Oxo-3-hydroxy-4-phosphobutanoate | cytosol | 2.6.1.52 | - | -
O-Phospho-4-hydroxy-L-threonine phospho-lyase (adding water) | H2O + 4-(Phosphonooxy)-threonine => Phosphate + H+ + 4-Hydroxy-L-threonine | cytosol | 4.2.3.1 | - | -